One subsystem of EMBL GEMs Desulfotomaculum alcoholivorax DSM 16058, a genome-scale metabolic model of Desulfotomaculum alcoholivorax DSM 16058: 26 reactions and 15 genes.
The model file names no subsystems; reactions are grouped by the subsystem or pathway that their identifiers have in BiGG, VMH, KEGG or MetaCyc, so a group may be only a fragment of its pathway.

1. Acetaldehyde reversible transport
   Acetaldehyde [extracellular space] <=> Acetaldehyde [cytosol]
   Genes: none (spontaneous)

2. L alanine reversible transport via proton symport
   L-Alanine [extracellular space] + H+ [extracellular space] <=> L-Alanine [cytosol] + H+ [cytosol]
   Genes: WP_081410903.1

3. Alanine-Sodium symporter
   L-Alanine [extracellular space] + Sodium [extracellular space] => L-Alanine [cytosol] + Sodium [cytosol]
   Genes: WP_081410903.1

4. L arganine reversible transport via proton symport
   L-Arginine [extracellular space] + H+ [extracellular space] => L-Arginine [cytosol] + H+ [cytosol]
   Genes: WP_027364382.1 or WP_034629863.1

5. ARGtiDF
   L-Arginine [extracellular space] <=> L-Arginine [cytosol]
   Genes: WP_081410917.1

6. Lysine/Cadaverine antiporter
   1,5-Diaminopentane [cytosol] + H+ [extracellular space] + L-Lysine [extracellular space] => H+ [cytosol] + L-Lysine [cytosol] + 1,5-Diaminopentane [extracellular space]

7. LYStiDF
   L-Lysine [extracellular space] <=> L-Lysine [cytosol]
   Genes: WP_081410917.1

8. CO2 transporter via diffusion
   CO2 [extracellular space] <=> CO2 [cytosol]
   Genes: none (spontaneous)

9. Deoxyadenosine transport in via proton symport
   Deoxyadenosine [extracellular space] + H+ [extracellular space] => Deoxyadenosine [cytosol] + H+ [cytosol]
   Genes: WP_027363523.1

10. M-diaminopimelic acid ABC transport
   ATP [cytosol] + H2O [cytosol] + Meso-2,6-Diaminoheptanedioate [extracellular space] => Meso-2,6-Diaminoheptanedioate [cytosol] + ADP [cytosol] + H+ [cytosol] + Phosphate [cytosol]

11. Glycine reversible transport via proton symport
   Glycine [extracellular space] + H+ [extracellular space] <=> Glycine [cytosol] + H+ [cytosol]
   Genes: WP_081410903.1

12. Guanosine transport in via proton symport
   Guanosine [extracellular space] + H+ [extracellular space] => Guanosine [cytosol] + H+ [cytosol]
   Genes: WP_027363523.1

13. H2O transport via diffusion
   H2O [extracellular space] <=> H2O [cytosol]
   Genes: none (spontaneous)

14. H2St
   Hydrogen sulfide [extracellular space] <=> Hydrogen sulfide [cytosol]
   Genes: none (spontaneous)

15. Potassium reversible transport  via proton symport
   H+ [extracellular space] + Potassium [extracellular space] => H+ [cytosol] + Potassium [cytosol]
   Genes: WP_027364592.1 or WP_034630715.1 or (WP_027365459.1 and WP_034630715.1)

16. Sodium proton antiporter  HNA is 11
   Sodium [cytosol] + H+ [extracellular space] => H+ [cytosol] + Sodium [extracellular space]
   Genes: WP_027363257.1 or WP_034629951.1

17. Ammonia reversible transport
   Ammonium [extracellular space] <=> Ammonium [cytosol]
   Genes: WP_027365597.1 or WP_034629571.1 (can also be spontaneous)

18. NO transport (diffusion)
   Nitric oxide [extracellular space] <=> Nitric oxide [cytosol]

19. O2 transport  diffusion
   O2 [extracellular space] <=> O2 [cytosol]
   Genes: none (spontaneous)

20. Ornithine transport via diffusion
   Ornithine [extracellular space] <=> Ornithine [cytosol]
   Genes: WP_081410917.1

21. Phosphate reversible transport via symport
   H+ [extracellular space] + Phosphate [extracellular space] <=> H+ [cytosol] + Phosphate [cytosol]
   Genes: WP_027364511.1

22. SO4t4 2
   2 Sodium [extracellular space] + Sulfate [extracellular space] => 2 Sodium [cytosol] + Sulfate [cytosol]
   Genes: WP_051273134.1

23. Spermidine transport out via proton antiport
   Spermidine [cytosol] + H+ [extracellular space] => H+ [cytosol] + Spermidine [extracellular space]
   Genes: WP_051273613.1

24. Thiamine transport in via proton symport
   H+ [extracellular space] + Thiamin [extracellular space] => H+ [cytosol] + Thiamin [cytosol]

25. Urea transport via facilitate diffusion
   Urea [extracellular space] <=> Urea [cytosol]

26. Xanthosine transport in via proton symport
   H+ [extracellular space] + Xanthosine [extracellular space] <=> H+ [cytosol] + Xanthosine [cytosol]
   Genes: WP_027363523.1

Genes: WP_081410903.1, WP_027364382.1, WP_034629863.1, WP_081410917.1, WP_027363523.1, WP_027364592.1, WP_034630715.1, WP_027365459.1, WP_027363257.1, WP_034629951.1, WP_027365597.1, WP_034629571.1, WP_027364511.1, WP_051273134.1, WP_051273613.1

Subsystem: Transport, extracellular